One subsystem of EMBL GEMs Sedimenticola thiotaurini SIP G1, a genome-scale metabolic model of Sedimenticola thiotaurini SIP G1: 10 reactions and 5 genes.
The model file names no subsystems; reactions are grouped by the subsystem or pathway that their identifiers have in BiGG, VMH, KEGG or MetaCyc, so a group may be only a fragment of its pathway.

- (R)-2,3-Dihydroxy-3-methylpentanoate -> H2O + R 2 Oxo 3 methylpentanoate in the cytosol. Dihydroxy acid dehydratase  2 3 dihydroxy 3 methylpentanoate, no gene assigned.
- H2O + L-Isoleucine + NAD+ <-> H+ + NADH + Ammonium + R 2 Oxo 3 methylpentanoate in the cytosol. Isoleucine dehydrogenase (EC 1.4.1.20, 1.4.1.9), encoded by WP_046858883.1.
- Reduced glutathione + H2O <-> Cys-Gly + L-Glutamate in the extracellular space. Gamma glutamyltransferase (EC 3.4.19, 3.4.19.13), encoded by WP_082117271.1.
- L-Glutamate + 3-(Imidazol-4-yl)-2-oxopropyl phosphate -> 2-Oxoglutarate + H+ + L-Histidinol phosphate in the cytosol. Histidinol phosphate transaminase (EC 2.6.1.9), encoded by WP_046858690.1.
- CoA + NAD+ + S Methylmalonate semialdehyde -> CO2 + NADH + Propanoyl-CoA in the cytosol. Methylmalonate semialdehyde dehydrogenase  acylating, no gene assigned.
- O-Succinyl-L-homoserine + Methanethiol -> H+ + L-Methionine + Succinate in the cytosol. O succinylhomoserine lyase  methanethiol (EC 4.2.99.9), no gene assigned.
- Hydrogen peroxide + L-Methionine -> H2O + L methionine R oxide in the cytosol. L methionine R oxide  H2O2, encoded by WP_046858880.1.
- Reduced thioredoxin + L methionine R oxide -> H2O + L-Methionine + Oxidized thioredoxin in the cytosol. L methionine R oxide reductase  trdrd, encoded by WP_046858880.1.
- Hydrogen peroxide + L-Methionine -> H2O + L Methionine S oxide in the cytosol. L methionine S oxide reductase  H2O2, encoded by WP_046857941.1.
- Reduced thioredoxin + L Methionine S oxide -> H2O + L-Methionine + Oxidized thioredoxin in the cytosol. L methionine S oxide reductase  trdrd (EC 1.8.4.13, 1.8.4.14), encoded by WP_046857941.1.

Subsystem: Amino acids and related molecules